# Tryptophan metabolism - Roseibium aggregatum
KEGG pathway ragg00380
Organism: Roseibium aggregatum (Prokaryotes > Bacteria > Alphaproteobacteria > Roseibium)
Projected from a reference pathway through KEGG orthologs, so not all of it need apply to this organism.
Class: Metabolism > Amino acid metabolism

[Reactions]
L-Tryptophan => L-Formylkynurenine. L-Tryptophan + Oxygen <=> L-Formylkynurenine (R00678, EC 1.13.11.11). Catalysed by tryptophan 2,3-dioxygenase: kynA (QUB73_06670).
L-Formylkynurenine => L-Kynurenine. L-Formylkynurenine + H2O <=> Formate + L-Kynurenine (R01959, EC 3.5.1.9). Catalysed by arylformamidase: kynB (QUB73_24380).
3-Hydroxy-L-kynurenine => 3-Hydroxyanthranilate. 3-Hydroxy-L-kynurenine + H2O <=> 3-Hydroxyanthranilate + L-Alanine (R02668, EC 3.7.1.3). Catalysed by kynureninase: QUB73_19585, kynU (QUB73_24390).
5-Hydroxy-L-tryptophan => Serotonin. 5-Hydroxy-L-tryptophan <=> Serotonin + CO2 (R02701, EC 4.1.1.28). Catalysed by aromatic-L-amino-acid/L-tryptophan decarboxylase: QUB73_07650, QUB73_26225.
L-Tryptophan => Tryptamine. L-Tryptophan <=> Tryptamine + CO2 (R00685, EC 4.1.1.105, 4.1.1.28). Catalysed by aromatic-L-amino-acid/L-tryptophan decarboxylase: QUB73_07650, QUB73_26225.
3-Hydroxyanthranilate => Cinnavalininate. 2 3-Hydroxyanthranilate + 4 Oxygen <=> Cinnavalininate + 2 Superoxide + 2 Hydrogen peroxide + 2 H+ (R02670, EC 1.11.1.21). Catalysed by catalase-peroxidase: katG (QUB73_20710).
Indole-3-acetaldehyde => Indole-3-acetate. Indole-3-acetaldehyde + NAD+ + H2O <=> Indole-3-acetate + NADH + H+ (R02678, EC 1.2.1.3). Catalysed by aldehyde dehydrogenase (NAD+): QUB73_11595, QUB73_19415.
(Indol-3-yl)acetamide => Indole-3-acetate. (Indol-3-yl)acetamide + H2O <=> Indole-3-acetate + Ammonia (R03096, EC 3.5.1.4, 3.5.1.-). Catalysed by amidase: QUB73_30650; indoleacetamide hydrolase: iaaH (QUB73_03610), QUB73_26220.
3-Indoleacetonitrile => Indole-3-acetate. 3-Indoleacetonitrile + 2 H2O <=> Indole-3-acetate + Ammonia (R03093, EC 3.5.5.1). Catalysed by nitrilase: QUB73_08485.
3-Indoleacetonitrile => (Indol-3-yl)acetamide. (Indol-3-yl)acetamide <=> 3-Indoleacetonitrile + H2O (R04020, EC 4.2.1.84). Catalysed by nitrile hydratase subunit alpha: nthA (QUB73_19920); nitrile hydratase subunit beta: nthB (QUB73_19925).
L-Formylkynurenine => Formylanthranilate. L-Formylkynurenine + H2O <=> Formylanthranilate + L-Alanine (R03936, EC 3.7.1.3). Catalysed by kynureninase: QUB73_19585, kynU.
Formylanthranilate => Anthranilate. Formylanthranilate + H2O <=> Formate + Anthranilate (R00988, EC 3.5.1.9). Catalysed by arylformamidase: kynB.
L-Kynurenine => Anthranilate. L-Kynurenine + H2O <=> Anthranilate + L-Alanine (R00987, EC 3.7.1.3). Catalysed by kynureninase: QUB73_19585, kynU.
2-Oxoadipate => Glutaryl-CoA. 2-Oxoadipate + CoA + NAD+ <=> Glutaryl-CoA + CO2 + NADH + H+ (R01933, EC 1.2.1.-). Catalysed by dihydrolipoyl dehydrogenase: lpdA (QUB73_15125), lpdA (QUB73_25940); 2-oxoglutarate dehydrogenase E2 component (dihydrolipoamide succinyltransferase): odhB (QUB73_25960).
Glutaryl-CoA => Crotonoyl-CoA. Glutaryl-CoA + Electron-transferring flavoprotein <=> Crotonoyl-CoA + Reduced electron-transferring flavoprotein + CO2 (R02488, EC 1.3.8.6). Catalysed by glutaryl-CoA dehydrogenase: QUB73_00415.
Crotonoyl-CoA => (S)-3-Hydroxybutanoyl-CoA. (S)-3-Hydroxybutanoyl-CoA <=> Crotonoyl-CoA + H2O (R03026, EC 4.2.1.17). Catalysed by enoyl-CoA hydratase: QUB73_26615; 3-hydroxyacyl-CoA dehydrogenase / enoyl-CoA hydratase / 3-hydroxybutyryl-CoA epimerase: QUB73_22145.
(S)-3-Hydroxybutanoyl-CoA => Acetoacetyl-CoA. (S)-3-Hydroxybutanoyl-CoA + NAD+ <=> Acetoacetyl-CoA + NADH + H+ (R01975, EC 1.1.1.35). Catalysed by 3-hydroxyacyl-CoA dehydrogenase / enoyl-CoA hydratase / 3-hydroxybutyryl-CoA epimerase: QUB73_22145.
Acetoacetyl-CoA => Acetyl-CoA. 2 Acetyl-CoA <=> CoA + Acetoacetyl-CoA (R00238, EC 2.3.1.9). Catalysed by acetyl-CoA C-acetyltransferase: QUB73_00970, QUB73_02445, QUB73_22135, QUB73_24260, QUB73_29270.
5-Hydroxy-N-formylkynurenine => 5-Hydroxykynurenine. 5-Hydroxy-N-formylkynurenine + H2O <=> 5-Hydroxykynurenine + Formate (R04911, EC 3.5.1.9). Catalysed by arylformamidase: kynB.
5-Hydroxykynurenine => 5-Hydroxykynurenamine. 5-Hydroxykynurenamine + CO2 <=> 5-Hydroxykynurenine (R04909, EC 4.1.1.28). Catalysed by aromatic-L-amino-acid/L-tryptophan decarboxylase: QUB73_07650, QUB73_26225.
5-Hydroxyindoleacetaldehyde => 5-Hydroxyindoleacetate. 5-Hydroxyindoleacetaldehyde + NAD+ + H2O <=> 5-Hydroxyindoleacetate + H+ + NADH (R04903, EC 1.2.1.3). Catalysed by aldehyde dehydrogenase (NAD+): QUB73_11595, QUB73_19415.
